187982.4 (emmamglass/ProbioticsAndWomensHealth): Inositol phosphate metabolism
Organism: Amycolatopsis palatopharyngis
10 reactions and 20 genes.
The model file names no subsystems; reactions are grouped by the subsystem or pathway that their identifiers have in BiGG, VMH, KEGG or MetaCyc, so a group may be only a fragment of its pathway.
Identifiers like psuu:Psuf_059980 are KEGG genes, often of other species, which seem to stand in for this genome's matching genes.

reaction | equation | compartment | EC | gene rule | PMID
rxn16798_c: D-Chiro-Inositol:Nad+ Oxidoreductase | (+)-chiro-inositol + NAD <-> (2R,3R,4S,5S,6R)-2,3,4,5,6-pentahydroxycyclohexanone + NADH + H+ | cytosol | 1.1.1.18, 1.1.1.369 | psuu:Psuf_059980 or abac:LuPra_02141 or aab:A4R43_19205 or spav:Spa2297_28500 or mvd:AWU67_10150 or muh:HYN43_022425 | -
rxn30897_c: 1D-myo-Inositol 1-phosphate phosphohydrolase | Inositol 1-phosphate + H2O -> Phosphate + L-Inositol | cytosol | 3.1.3.25 | amyc:CU254_01305 or aab:A4R43_24590 or aab:A4R43_14075 | -
rxn28169_c: 1D-myo-Inositol 4-phosphate phosphohydrolase | Inositol 4-phosphate + H2O -> Phosphate + L-Inositol | cytosol | 3.1.3.25 | amyc:CU254_01305 or aab:A4R43_24590 or aab:A4R43_14075 | -
rxn12146_c: 5-Deoxy-Glucuranate Isomerase | 5-Deoxy glucuronic acid <-> DKH | cytosol | 5.3.1.- | amyy:YIM_10510 | -
rxn03023_c: ATP:5-dehydro-2-deoxy-D-gluconate 6-phosphotransferase | 5-Dehydro-2-deoxy-D-gluconate + ATP <-> DKHP + ADP + H+ | cytosol | 2.7.1.92 | aab:A4R43_19235 | -
rxn16800_c: Scyllo-Inositol:Nad+ Oxidoreductase | scyllo-Inositol + NAD <-> NADH + H+ + 2-Inosose | cytosol | 1.1.1.-, 1.1.1.370 | mtai:Mtai_v1c12640 | -
rxn02007_c: 2,4,6/3,5-Pentahydroxycyclohexanone hydro-lyase | 2-Inosose -> DKDI + H2O | cytosol | 4.2.1.44 | amyb:BKN51_23480 or rla:Rhola_00000960 or woc:BA177_04040 or dei:C4375_04085 or amah:DLM_0555 | -
rxn16801_c: scyllo-inositol:NADP+ oxidoreductase | NADP + scyllo-Inositol <-> NADPH + H+ + 2-Inosose | cytosol | 1.1.1.-, 1.1.1.371 | mlt:VC82_2632 | -
rxn28543_c: Myo-Inositol-Hexaphosphate 3-Phosphohydrolase | Phytate + H2O <-> Inositol 1,2,4,5,6-pentakisphosphate + Phosphate | cytosol | 3.1.3.62, 3.1.3.8 | mno:Mnod_1936 | -
rxn12147_c: 3D-(3,5/4)-Trihydroxycyclohexane-1,2-Dione Acylhydrolase (Decyclizing) | H+ + 5-Deoxy glucuronic acid -> H2O + DKDI | cytosol | 3.7.1.-, 3.7.1.22 | aori:SD37_29395 | -

Genes: psuu:Psuf_059980, abac:LuPra_02141, aab:A4R43_19205, spav:Spa2297_28500, mvd:AWU67_10150, muh:HYN43_022425, amyb:BKN51_23480, rla:Rhola_00000960, woc:BA177_04040, dei:C4375_04085, amah:DLM_0555, amyc:CU254_01305, aab:A4R43_24590, aab:A4R43_14075, amyy:YIM_10510, aab:A4R43_19235, mtai:Mtai_v1c12640, mno:Mnod_1936, mlt:VC82_2632, aori:SD37_29395